S-adenosylmethioninamine biosynthesis in Pontibacter lucknowensis

Class: Amine and polyamine biosynthesis. Proteins placed by automatic annotation (unreviewed entries).

Sub-pathway: S-adenosylmethioninamine from S-adenosyl-L-methionine
Step 1 of 1: adenosylmethionine decarboxylase (EC 4.1.1.50). Genes: speH (SAMN05421545_1958, A0A1N6X6I5)
  S-adenosyl-L-methionine + H(+) = S-adenosyl 3-(methylsulfanyl)propylamine + CO2 [RHEA:15981]
